AMP biosynthesis via salvage pathway in Daedalea quercina L-15889

Class: Purine metabolism. Proteins placed by automatic annotation (unreviewed entries).

Sub-pathway: AMP from adenine
Step 1 of 1: adenine phosphoribosyltransferase (EC 2.4.2.7). Genes: DAEQUDRAFT_761305 (A0A165U662)
  AMP + diphosphate = 5-phospho-alpha-D-ribose 1-diphosphate + adenine [RHEA:16609]

Sub-pathway: AMP from adenosine
Step 1 of 1: adenosine kinase (EC 2.7.1.20). Genes: DAEQUDRAFT_733129 (A0A165L803)
  adenosine + ATP = AMP + ADP + H(+) [RHEA:20824]
